Organism: Halomonas campaniensis. Proteins placed by automatic annotation (unreviewed entries).

Sub-pathway: L-tryptophan from chorismate
Step 1 of 5: anthranilate synthase (EC 4.1.3.27). Genes: trpE (BDK63_002026, A0A7W5PAT9)
  chorismate + L-glutamine = anthranilate + pyruvate + L-glutamate + H(+) [RHEA:21732]
Step 2 of 5: anthranilate phosphoribosyltransferase (EC 2.4.2.18). Genes: trpD (JI62_11480, A0A246RZ81), trpD (BDK63_002024, A0A7W5K4D3)
  N-(5-phospho-beta-D-ribosyl)anthranilate + diphosphate = 5-phospho-alpha-D-ribose 1-diphosphate + anthranilate [RHEA:11768]
Step 3 of 5: phosphoribosylanthranilate isomerase (EC 5.3.1.24). Genes: trpF (JI62_09670, A0A246S0P1), trpF (BDK63_002845, A0A7W5PBJ4)
  N-(5-phospho-beta-D-ribosyl)anthranilate = 1-(2-carboxyphenylamino)-1-deoxy-D-ribulose 5-phosphate [RHEA:21540]
Step 4 of 5: indole-3-glycerol-phosphate synthase (EC 4.1.1.48). Genes: trpC (JI62_11475, A0A246S0S9), trpC (BDK63_002023, A0A7W5K386)
  1-(2-carboxyphenylamino)-1-deoxy-D-ribulose 5-phosphate + H(+) = (1S,2R)-1-C-(indol-3-yl)glycerol 3-phosphate + CO2 + H2O [RHEA:23476]
Step 5 of 5: tryptophan synthase (EC 4.2.1.20). Genes: trpA (JI62_09680, A0A246S0S2), trpB (JI62_09675, A0A246S2A6), trpA (JI62_04415, A0A246S3A8), trpB (JI62_04410, A0A246S3P8), trpB (BDK63_002165, A0A7W5PB65), trpB (BDK63_002846, A0A7W5PBQ0), trpA (BDK63_002847, A0A7W5PCE6)
  (1S,2R)-1-C-(indol-3-yl)glycerol 3-phosphate + L-serine = D-glyceraldehyde 3-phosphate + L-tryptophan + H2O [RHEA:10532]

Pathway: L-tryptophan biosynthesis (amino-acid biosynthesis) in Halomonas campaniensis.
